L-cysteine biosynthesis in Haemonchus placei

Class: Amino-acid biosynthesis. Proteins placed by automatic annotation (unreviewed entries).

Other members. Genes: HPLM_LOCUS1601 (A0A0N4VWD3), HPLM_LOCUS13377 (A0A0N4WPR9), HPLM_LOCUS21280 (A0A0N4XA96), HPLM_LOCUS2729 (A0A3P7U2R8)
